L-arginine biosynthesis in Catellatospora chokoriensis

Class: Amino-acid biosynthesis. Proteins placed by automatic annotation (unreviewed entries).

Sub-pathway: N(2)-acetyl-L-ornithine from L-glutamate
Step 1 of 4: amino-acid N-acetyltransferase (EC 2.3.1.1); glutamate N-acetyltransferase (EC 2.3.1.35). Genes: argJ (Cch02nite_65910, A0A8J3NUM1)
  L-glutamate + acetyl-CoA = N-acetyl-L-glutamate + CoA + H(+) [RHEA:24292]
  N(2)-acetyl-L-ornithine + L-glutamate = N-acetyl-L-glutamate + L-ornithine [RHEA:15349]
Step 2 of 4: acetylglutamate kinase (EC 2.7.2.8). Genes: argB (Cch02nite_65900, A0A8J3NUR1)
  N-acetyl-L-glutamate + ATP = N-acetyl-L-glutamyl 5-phosphate + ADP [RHEA:14629]
Step 3 of 4: N-acetyl-gamma-glutamyl-phosphate reductase (EC 1.2.1.38). Genes: argC_1 (Cch02nite_36460, A0A8J3K0H0), argC_2 (Cch02nite_65920, A0A8J3NUR3)
  N-acetyl-L-glutamate 5-semialdehyde + phosphate + NADP(+) = N-acetyl-L-glutamyl 5-phosphate + NADPH + H(+) [RHEA:21588]
Step 4 of 4: acetylornithine transaminase (EC 2.6.1.11). Genes: argD_2 (Cch02nite_65890, A0A8J3NUM8)
  N(2)-acetyl-L-ornithine + 2-oxoglutarate = N-acetyl-L-glutamate 5-semialdehyde + L-glutamate [RHEA:18049]

Sub-pathway: carbamoyl phosphate from bicarbonate
Step 1 of 1: carbamoyl-phosphate synthase (glutamine-hydrolyzing) (EC 6.3.5.5). Genes: carA (Cch02nite_66300, A0A8J3JY38)
  hydrogencarbonate + L-glutamine + 2 ATP + H2O = carbamoyl phosphate + L-glutamate + 2 ADP + phosphate + 2 H(+) [RHEA:18633]
  L-glutamine + H2O = L-glutamate + NH4(+) [RHEA:15889]
Step 1 of 1: carbamoyl-phosphate synthase (glutamine-hydrolyzing) (EC 6.3.5.5); carbamoyl-phosphate synthase (ammonia) (EC 6.3.4.16). Genes: carB (Cch02nite_66290, A0A8J3NWB4)
  hydrogencarbonate + L-glutamine + 2 ATP + H2O = carbamoyl phosphate + L-glutamate + 2 ADP + phosphate + 2 H(+) [RHEA:18633]
  hydrogencarbonate + NH4(+) + 2 ATP = carbamoyl phosphate + 2 ADP + phosphate + 2 H(+) [RHEA:18029]

Sub-pathway: L-arginine from L-ornithine and carbamoyl phosphate
Step 2 of 3: argininosuccinate synthase (EC 6.3.4.5). Genes: argG (Cch02nite_24140, A0A8J3NS87)
  L-citrulline + L-aspartate + ATP = 2-(N(omega)-L-arginino)succinate + AMP + diphosphate + H(+) [RHEA:10932]
Step 3 of 3: argininosuccinate lyase (EC 4.3.2.1). Genes: argH (Cch02nite_65860, A0A8J3K5J6)
  2-(N(omega)-L-arginino)succinate = fumarate + L-arginine [RHEA:24020]

Not placed at a step:
Other members. Genes: argR (Cch02nite_65870, A0A8J3K5A2), Cch02nite_10990 (A0A8J3NP44)
